# Lysine biosynthesis - Methylobacillus flagellatus
KEGG pathway mfa00300
Organism: Methylobacillus flagellatus (Prokaryotes > Bacteria > Betaproteobacteria > Methylobacillus)
Genes are placed on KEGG's reference pathway by orthology. The organism may not use every step.
Class: Metabolism > Amino acid metabolism

Lysine biosynthesis, succinyl-DAP pathway, aspartate => lysine (module M00016, complete in this genome)
1. L-Aspartate => 4-Phospho-L-aspartate. ATP + L-Aspartate <=> ADP + 4-Phospho-L-aspartate (R00480, EC 2.7.2.4). Catalysed by aspartate kinase: Mfla_0567.
2. 4-Phospho-L-aspartate => L-Aspartate 4-semialdehyde. L-Aspartate 4-semialdehyde + Orthophosphate + NADP+ <=> 4-Phospho-L-aspartate + NADPH + H+ (R02291, EC 1.2.1.11). Catalysed by aspartate-semialdehyde dehydrogenase: Mfla_1702.
3. L-Aspartate 4-semialdehyde => (2S,4S)-4-Hydroxy-2,3,4,5-tetrahydrodipicolinate. L-Aspartate 4-semialdehyde + Pyruvate <=> (2S,4S)-4-Hydroxy-2,3,4,5-tetrahydrodipicolinate + H2O (R10147, EC 4.3.3.7). Catalysed by 4-hydroxy-tetrahydrodipicolinate synthase: Mfla_0843, Mfla_0987.
4. (2S,4S)-4-Hydroxy-2,3,4,5-tetrahydrodipicolinate => 2,3,4,5-Tetrahydrodipicolinate. 2,3,4,5-Tetrahydrodipicolinate + NAD+ + H2O <=> (2S,4S)-4-Hydroxy-2,3,4,5-tetrahydrodipicolinate + NADH + H+ (R04198, EC 1.17.1.8). Catalysed by 4-hydroxy-tetrahydrodipicolinate reductase: Mfla_0777. Alternatively: 2,3,4,5-Tetrahydrodipicolinate + NADP+ + H2O <=> (2S,4S)-4-Hydroxy-2,3,4,5-tetrahydrodipicolinate + NADPH + H+ (R04199, EC 1.17.1.8). Catalysed by 4-hydroxy-tetrahydrodipicolinate reductase: Mfla_0777.
5. 2,3,4,5-Tetrahydrodipicolinate => N-Succinyl-2-L-amino-6-oxoheptanedioate. Succinyl-CoA + 2,3,4,5-Tetrahydrodipicolinate + H2O <=> CoA + N-Succinyl-2-L-amino-6-oxoheptanedioate (R04365, EC 2.3.1.117). Catalysed by 2,3,4,5-tetrahydropyridine-2,6-dicarboxylate N-succinyltransferase: Mfla_1866.
6. N-Succinyl-2-L-amino-6-oxoheptanedioate <=> N-Succinyl-LL-2,6-diaminoheptanedioate. N-Succinyl-LL-2,6-diaminoheptanedioate + 2-Oxoglutarate <=> N-Succinyl-2-L-amino-6-oxoheptanedioate + L-Glutamate (R04475, EC 2.6.1.17). Catalysed by acetylornithine/N-succinyldiaminopimelate aminotransferase: Mfla_1710; N-succinyldiaminopimelate aminotransferase: Mfla_1386.
7. N-Succinyl-LL-2,6-diaminoheptanedioate => LL-2,6-Diaminoheptanedioate. N-Succinyl-LL-2,6-diaminoheptanedioate + H2O <=> Succinate + LL-2,6-Diaminoheptanedioate (R02734, EC 3.5.1.18). Catalysed by succinyl-diaminopimelate desuccinylase: Mfla_1869.
8. LL-2,6-Diaminoheptanedioate <=> meso-2,6-Diaminoheptanedioate (R02735, EC 5.1.1.7). Catalysed by diaminopimelate epimerase: Mfla_0196.
9. meso-2,6-Diaminoheptanedioate => L-Lysine. meso-2,6-Diaminoheptanedioate <=> L-Lysine + CO2 (R00451, EC 4.1.1.20). Catalysed by diaminopimelate decarboxylase: Mfla_2443.

Further reactions
meso-2,6-Diaminoheptanedioate => UDP-N-acetylmuramoyl-L-alanyl-gamma-D-glutamyl-meso-2,6-diaminopimelate. ATP + UDP-N-acetylmuramoyl-L-alanyl-D-glutamate + meso-2,6-Diaminoheptanedioate <=> ADP + Orthophosphate + UDP-N-acetylmuramoyl-L-alanyl-gamma-D-glutamyl-meso-2,6-diaminopimelate (R02788, EC 6.3.2.13). Catalysed by UDP-N-acetylmuramoyl-L-alanyl-D-glutamate--2,6-diaminopimelate ligase: Mfla_2274.
UDP-N-acetylmuramoyl-L-alanyl-gamma-D-glutamyl-meso-2,6-diaminopimelate => UDP-N-acetylmuramoyl-L-alanyl-D-glutamyl-6-carboxy-L-lysyl-D-alanyl-D-alanine. ATP + UDP-N-acetylmuramoyl-L-alanyl-gamma-D-glutamyl-meso-2,6-diaminopimelate + D-Alanyl-D-alanine <=> ADP + Orthophosphate + UDP-N-acetylmuramoyl-L-alanyl-D-glutamyl-6-carboxy-L-lysyl-D-alanyl-D-alanine (R04617, EC 6.3.2.10). Catalysed by UDP-N-acetylmuramoyl-tripeptide--D-alanyl-D-alanine ligase: Mfla_2273.
L-Homoserine <=> L-Aspartate 4-semialdehyde. L-Homoserine + NAD+ <=> L-Aspartate 4-semialdehyde + NADH + H+ (R01773, EC 1.1.1.3). Catalysed by homoserine dehydrogenase: Mfla_0904, Mfla_1048.
L-Homoserine <=> L-Aspartate 4-semialdehyde. L-Homoserine + NADP+ <=> L-Aspartate 4-semialdehyde + NADPH + H+ (R01775, EC 1.1.1.3). Catalysed by homoserine dehydrogenase: Mfla_0904, Mfla_1048.

Modules complete in this genome
Lysine biosynthesis, succinyl-DAP pathway, aspartate => lysine (M00016)
